Pentose and glucuronate interconversions - Pandoraea faecigallinarum
KEGG pathway pfg00040
Organism: Pandoraea faecigallinarum (Prokaryotes > Bacteria > Betaproteobacteria > Pandoraea)
The steps and any description are KEGG's general ones. This genome's genes are matched to them by orthology.
Class: Metabolism > Carbohydrate metabolism

## Reactions
  UDP-glucose <=> UDP-glucuronate. UDP-glucose + H2O + 2 NAD+ <=> UDP-glucuronate + 2 NADH + 2 H+ (R00286, EC 1.1.1.22). Catalysed by UDPglucose 6-dehydrogenase: AB870_17415.
  D-Glucose 1-phosphate => UDP-glucose. UTP + D-Glucose 1-phosphate <=> Diphosphate + UDP-glucose (R00289, EC 2.7.7.9). Catalysed by UTP--glucose-1-phosphate uridylyltransferase: AB870_02995.
  2,5-Dioxopentanoate => 2-Oxoglutarate. 2,5-Dioxopentanoate + NADP+ + H2O <=> 2-Oxoglutarate + NADPH + H+ (R00264, EC 1.2.1.26). Catalysed by 2,5-dioxopentanoate dehydrogenase: AB870_06935.
  D-Ribulose 5-phosphate <=> D-Xylulose 5-phosphate (R01529, EC 5.1.3.1). Catalysed by ribulose-phosphate 3-epimerase: AB870_08720.
